Pathway: Lipoic acid metabolism - Hypericibacter terrae
KEGG pathway htq00785
Organism: Hypericibacter terrae (Prokaryotes > Bacteria > Alphaproteobacteria > Hypericibacter)
Derived from the reference map by orthology, which does not show that the pathway is active here.
Class: Metabolism > Metabolism of cofactors and vitamins

[Pyruvate oxidation, pyruvate => acetyl-CoA (module M00307, complete in this genome)]
1. Pyruvate + Thiamin diphosphate => 2-(alpha-Hydroxyethyl)thiamine diphosphate. Pyruvate + Thiamin diphosphate <=> 2-(alpha-Hydroxyethyl)thiamine diphosphate + CO2 (R00014, EC 1.2.4.1). Catalysed by pyruvate dehydrogenase E1 component subunit alpha: pdhA (FRZ44_17030), pdhA (FRZ44_25400); pyruvate dehydrogenase E1 component subunit beta: pdhB (FRZ44_25390); pyruvate dehydrogenase E1 component: FRZ44_22630.
2. 2-(alpha-Hydroxyethyl)thiamine diphosphate + Enzyme N6-(lipoyl)lysine <=> [Dihydrolipoyllysine-residue acetyltransferase] S-acetyldihydrolipoyllysine + Thiamin diphosphate (R03270, EC 1.2.4.1). Catalysed by pyruvate dehydrogenase E1 component subunit alpha: pdhA; pyruvate dehydrogenase E1 component subunit beta: pdhB; pyruvate dehydrogenase E1 component: FRZ44_22630.
3. [Dihydrolipoyllysine-residue acetyltransferase] S-acetyldihydrolipoyllysine => Acetyl-CoA + Enzyme N6-(dihydrolipoyl)lysine. Acetyl-CoA + Enzyme N6-(dihydrolipoyl)lysine <=> CoA + [Dihydrolipoyllysine-residue acetyltransferase] S-acetyldihydrolipoyllysine (R02569, EC 2.3.1.12). Catalysed by pyruvate dehydrogenase E2 component (dihydrolipoyllysine-residue acetyltransferase): FRZ44_17050, FRZ44_25380.
Alternative to steps 1-3: Pyruvate => Acetyl-CoA. Pyruvate + CoA + NAD+ <=> Acetyl-CoA + CO2 + NADH + H+ (R00209, EC 1.2.1.104). Catalysed by pyruvate dehydrogenase E1 component subunit alpha: pdhA; pyruvate dehydrogenase E1 component subunit beta: pdhB; pyruvate dehydrogenase E1 component: FRZ44_22630; dihydrolipoyl dehydrogenase: lpdA (FRZ44_48670), FRZ44_25360; pyruvate dehydrogenase E2 component (dihydrolipoyllysine-residue acetyltransferase): FRZ44_17050, FRZ44_25380.
4. Enzyme N6-(dihydrolipoyl)lysine <=> Enzyme N6-(lipoyl)lysine. Enzyme N6-(dihydrolipoyl)lysine + NAD+ <=> Enzyme N6-(lipoyl)lysine + NADH + H+ (R07618, EC 1.8.1.4). Catalysed by dihydrolipoyl dehydrogenase: lpdA, FRZ44_25360.

[Lipoic acid biosynthesis, plants and bacteria, octanoyl-ACP => dihydrolipoyl-E2/H (module M00881, complete in this genome)]
1. Octanoyl-[acp] => [Lipoyl-carrier protein E2]-N6-octanoyl-L-lysine. Octanoyl-[acp] + Lipoyl-carrier protein E2 <=> [Lipoyl-carrier protein E2]-N6-octanoyl-L-lysine + Acyl-carrier protein (R12427, EC 2.3.1.181). Catalysed by lipoyl(octanoyl) transferase: lipB (FRZ44_29040).
2. [Lipoyl-carrier protein E2]-N6-octanoyl-L-lysine => Enzyme N6-(dihydrolipoyl)lysine. [Lipoyl-carrier protein E2]-N6-octanoyl-L-lysine + [Fe-S] cluster scaffold protein carrying a [4Fe-4S]2+ cluster + 2 S-Adenosyl-L-methionine + 2 Reduced [2Fe-2S] ferredoxin + 8 H+ <=> Enzyme N6-(dihydrolipoyl)lysine + [Fe-S] cluster scaffold protein + 2 Hydrogen sulfide + 4 Fe2+ + 2 L-Methionine + 2 5'-Deoxyadenosine + 2 Oxidized [2Fe-2S] ferredoxin (R12423, EC 2.8.1.8). Catalysed by lipoyl synthase: lipA (FRZ44_25320).
3. From the substrate of step 1: Octanoyl-[acp] => [Glycine cleavage system H]-N6-octanoyl-L-lysine. Octanoyl-[acp] + Glycine cleavage system H <=> [Glycine cleavage system H]-N6-octanoyl-L-lysine + Acyl-carrier protein (R12428, EC 2.3.1.181). Catalysed by lipoyl(octanoyl) transferase: lipB.
4. [Glycine cleavage system H]-N6-octanoyl-L-lysine => Dihydrolipoylprotein. [Glycine cleavage system H]-N6-octanoyl-L-lysine + [Fe-S] cluster scaffold protein carrying a [4Fe-4S]2+ cluster + 2 S-Adenosyl-L-methionine + 2 Reduced [2Fe-2S] ferredoxin + 8 H+ <=> Dihydrolipoylprotein + [Fe-S] cluster scaffold protein + 2 Hydrogen sulfide + 4 Fe2+ + 2 L-Methionine + 2 5'-Deoxyadenosine + 2 Oxidized [2Fe-2S] ferredoxin (R12424, EC 2.8.1.8). Catalysed by lipoyl synthase: lipA.

[Glycine cleavage system (module M00621, complete in this genome)]
1. Glycine + Lipoylprotein <=> [Protein]-S8-aminomethyldihydrolipoyllysine + CO2 (R03425, EC 1.4.4.2). Catalysed by glycine cleavage system P protein (glycine dehydrogenase) subunit 1: gcvPA (FRZ44_08010); glycine cleavage system P protein (glycine dehydrogenase) subunit 2: FRZ44_08030.
2. [Protein]-S8-aminomethyldihydrolipoyllysine + Tetrahydrofolate <=> Dihydrolipoylprotein + 5,10-Methylenetetrahydrofolate + Ammonia (R04125, EC 2.1.2.10). Catalysed by glycine cleavage system T protein (aminomethyltransferase): FRZ44_07990, FRZ44_15540, FRZ44_22590.
3. Dihydrolipoylprotein <=> Lipoylprotein. Dihydrolipoylprotein + NAD+ <=> Lipoylprotein + NADH + H+ (R03815, EC 1.8.1.4). Catalysed by dihydrolipoyl dehydrogenase: lpdA, FRZ44_25360.
4. From the substrate of step 2: Glycine + Tetrahydrofolate => Ammonia + 5,10-Methylenetetrahydrofolate. Glycine + Tetrahydrofolate + NAD+ <=> 5,10-Methylenetetrahydrofolate + Ammonia + CO2 + NADH + H+ (R01221, EC 1.4.1.27). Catalysed by glycine cleavage system P protein (glycine dehydrogenase) subunit 1: gcvPA; glycine cleavage system P protein (glycine dehydrogenase) subunit 2: FRZ44_08030; dihydrolipoyl dehydrogenase: lpdA, FRZ44_25360; glycine cleavage system T protein (aminomethyltransferase): FRZ44_07990, FRZ44_15540, FRZ44_22590; glycine cleavage system H protein: gcvH (FRZ44_08000).

[Further reactions]
2-Oxoglutarate + Thiamin diphosphate => 3-Carboxy-1-hydroxypropyl-ThPP. 2-Oxoglutarate + Thiamin diphosphate <=> 3-Carboxy-1-hydroxypropyl-ThPP + CO2 (R00621, EC 1.2.4.2). Catalysed by 2-oxoglutarate dehydrogenase E1 component: sucA (FRZ44_48700).
3-Carboxy-1-hydroxypropyl-ThPP + Enzyme N6-(lipoyl)lysine <=> [Dihydrolipoyllysine-residue succinyltransferase] S-succinyldihydrolipoyllysine + Thiamin diphosphate (R03316, EC 1.2.4.2). Catalysed by 2-oxoglutarate dehydrogenase E1 component: sucA.
Links Thiamin diphosphate + 3-Methyl-2-oxobutanoic acid and 2-Methyl-1-hydroxypropyl-ThPP. 3-Methyl-2-oxobutanoic acid + Thiamin diphosphate <=> 2-Methyl-1-hydroxypropyl-ThPP + CO2 (R07599, EC 1.2.4.4). Catalysed by 2-oxoisovalerate dehydrogenase E1 component: bkdA (FRZ44_43250).
Links 2-Methyl-1-hydroxypropyl-ThPP + Enzyme N6-(lipoyl)lysine and Thiamin diphosphate + [Dihydrolipoyllysine-residue (2-methylpropanoyl)transferase] S-(2-methylpropanoyl)dihydrolipoyllysine. 2-Methyl-1-hydroxypropyl-ThPP + Enzyme N6-(lipoyl)lysine <=> [Dihydrolipoyllysine-residue (2-methylpropanoyl)transferase] S-(2-methylpropanoyl)dihydrolipoyllysine + Thiamin diphosphate (R07600, EC 1.2.4.4). Catalysed by 2-oxoisovalerate dehydrogenase E1 component: bkdA.
Links Thiamin diphosphate + 4-Methyl-2-oxopentanoate and 3-Methyl-1-hydroxybutyl-ThPP. 4-Methyl-2-oxopentanoate + Thiamin diphosphate <=> 3-Methyl-1-hydroxybutyl-ThPP + CO2 (R07601, EC 1.2.4.4). Catalysed by 2-oxoisovalerate dehydrogenase E1 component: bkdA.
Links 3-Methyl-1-hydroxybutyl-ThPP + Enzyme N6-(lipoyl)lysine and Thiamin diphosphate + [Dihydrolipoyllysine-residue (2-methylpropanoyl)transferase] S-(3-methylbutanoyl)dihydrolipoyllysine. 3-Methyl-1-hydroxybutyl-ThPP + Enzyme N6-(lipoyl)lysine <=> [Dihydrolipoyllysine-residue (2-methylpropanoyl)transferase] S-(3-methylbutanoyl)dihydrolipoyllysine + Thiamin diphosphate (R07602, EC 1.2.4.4). Catalysed by 2-oxoisovalerate dehydrogenase E1 component: bkdA.
Links Thiamin diphosphate + (S)-3-Methyl-2-oxopentanoic acid and 2-Methyl-1-hydroxybutyl-ThPP. (S)-3-Methyl-2-oxopentanoic acid + Thiamin diphosphate <=> 2-Methyl-1-hydroxybutyl-ThPP + CO2 (R07603, EC 1.2.4.4). Catalysed by 2-oxoisovalerate dehydrogenase E1 component: bkdA.
Links 2-Methyl-1-hydroxybutyl-ThPP + Enzyme N6-(lipoyl)lysine and Thiamin diphosphate + [Dihydrolipoyllysine-residue (2-methylpropanoyl)transferase] S-(2-methylbutanoyl)dihydrolipoyllysine. 2-Methyl-1-hydroxybutyl-ThPP + Enzyme N6-(lipoyl)lysine <=> [Dihydrolipoyllysine-residue (2-methylpropanoyl)transferase] S-(2-methylbutanoyl)dihydrolipoyllysine + Thiamin diphosphate (R07604, EC 1.2.4.4). Catalysed by 2-oxoisovalerate dehydrogenase E1 component: bkdA.
[Dihydrolipoyllysine-residue succinyltransferase] S-glutaryldihydrolipoyllysine => Enzyme N6-(dihydrolipoyl)lysine + Glutaryl-CoA. Glutaryl-CoA + Enzyme N6-(dihydrolipoyl)lysine <=> CoA + [Dihydrolipoyllysine-residue succinyltransferase] S-glutaryldihydrolipoyllysine (R02571, EC 2.3.1.61). Catalysed by 2-oxoglutarate dehydrogenase E2 component (dihydrolipoamide succinyltransferase): sucB (FRZ44_48690).
[Dihydrolipoyllysine-residue succinyltransferase] S-succinyldihydrolipoyllysine => Succinyl-CoA + Enzyme N6-(dihydrolipoyl)lysine. Succinyl-CoA + Enzyme N6-(dihydrolipoyl)lysine <=> CoA + [Dihydrolipoyllysine-residue succinyltransferase] S-succinyldihydrolipoyllysine (R02570, EC 2.3.1.61). Catalysed by 2-oxoglutarate dehydrogenase E2 component (dihydrolipoamide succinyltransferase): sucB.

[Modules complete in this genome]
Glycine cleavage system (M00621)
Pyruvate oxidation, pyruvate => acetyl-CoA (M00307)
Lipoic acid biosynthesis, plants and bacteria, octanoyl-ACP => dihydrolipoyl-E2/H (M00881)
